Organism: Longicatena caecimuris. Proteins placed by automatic annotation (unreviewed entries).

Sub-pathway: 1-deoxy-D-xylulose 5-phosphate from D-glyceraldehyde 3-phosphate and pyruvate
Step 1 of 1: 1-deoxy-D-xylulose-5-phosphate synthase (EC 2.2.1.7). Genes: dxs (EDD61_101173, A0A4R3TM27)
  D-glyceraldehyde 3-phosphate + pyruvate + H(+) = 1-deoxy-D-xylulose 5-phosphate + CO2 [RHEA:12605]

Pathway: 1-deoxy-D-xylulose 5-phosphate biosynthesis (metabolic intermediate biosynthesis) in Longicatena caecimuris.
